KEGG_TREHALOSE_6-PHOSPHATE_SYNTHASE
Populus trichocarpa, PlantGSEA

trehalose 6-phosphate synthase

Genes (7):
- Potri.001G383600
- Potri.004G061500
- Potri.010G104500
- Potri.011G070900
- Potri.011G103900
- Potri.012G078500
- Potri.015G074000
